# One carbon pool by folate - Chryseobacterium gleum
KEGG pathway cgle00670
Organism: Chryseobacterium gleum (Prokaryotes > Bacteria > Bacteroidota > Chryseobacterium)
Projected from a reference pathway through KEGG orthologs, so not all of it need apply to this organism.
Class: Metabolism > Metabolism of cofactors and vitamins

Methionine degradation (module M00035, complete in this genome)
Step 1: L-Methionine => S-Adenosyl-L-methionine. Orthophosphate + Diphosphate + S-Adenosyl-L-methionine <=> ATP + L-Methionine + H2O (R00177, EC 2.5.1.6). Catalysed by S-adenosylmethionine synthetase: metK (NCTC11432_03000).
Step 2: S-Adenosyl-L-methionine => S-Adenosyl-L-homocysteine. S-Adenosyl-L-methionine + DNA cytosine <=> S-Adenosyl-L-homocysteine + 5-Methylcytosine in DNA (R04858, EC 2.1.1.37). Catalysed by DNA (cytosine-5)-methyltransferase 1: haeIIIM (NCTC11432_01368), bspRIM (NCTC11432_02756).
Step 3: S-Adenosyl-L-homocysteine => L-Homocysteine. S-Adenosyl-L-homocysteine + H2O <=> Adenosine + L-Homocysteine (R00192, EC 3.13.2.1). Catalysed by adenosylhomocysteinase: ahcY (NCTC11432_01934).
Step 4: L-Serine + L-Homocysteine => L-Cystathionine. L-Serine + L-Homocysteine <=> L-Cystathionine + H2O (R01290, EC 4.2.1.22). Catalysed by cystathionine beta-synthase: cbs_1 (NCTC11432_00875), cbs_2 (NCTC11432_02025).

C1-unit interconversion, prokaryotes (module M00140, partly present)
Step 1: Tetrahydrofolate <=> 5,10-Methylenetetrahydrofolate. 5,10-Methylenetetrahydrofolate + Glycine + H2O <=> Tetrahydrofolate + L-Serine (R00945, EC 2.1.2.1). Catalysed by glycine hydroxymethyltransferase: glyA (NCTC11432_02331).
Step 2: 5,10-Methylenetetrahydrofolate <=> 5,10-Methenyltetrahydrofolate. 5,10-Methylenetetrahydrofolate + NADP+ <=> 5,10-Methenyltetrahydrofolate + NADPH (R01220, EC 1.5.1.5). Catalysed by methylenetetrahydrofolate dehydrogenase (NADP+) / methenyltetrahydrofolate cyclohydrolase: folD (NCTC11432_03067).
Step 3: 5,10-Methenyltetrahydrofolate <=> 10-Formyltetrahydrofolate. 5,10-Methenyltetrahydrofolate + H2O <=> 10-Formyltetrahydrofolate + H+ (R01655, EC 3.5.4.9). Catalysed by methylenetetrahydrofolate dehydrogenase (NADP+) / methenyltetrahydrofolate cyclohydrolase: folD.
Step 4: 10-Formyltetrahydrofolate <=> Tetrahydrofolate. Reaction R00943. No gene is listed for this step.

Further reactions
L-Cystathionine => L-Cysteine. L-Cystathionine + H2O <=> L-Cysteine + Ammonia + 2-Oxobutanoate (R01001, EC 4.4.1.1). Catalysed by cystathionine gamma-lyase: metC (NCTC11432_02082).
5-Methyltetrahydrofolate <=> Tetrahydrofolate. 5-Methyltetrahydrofolate + L-Homocysteine <=> Tetrahydrofolate + L-Methionine (R00946, EC 2.1.1.13). Catalysed by 5-methyltetrahydrofolate--homocysteine methyltransferase: metH_1 (NCTC11432_03867), metH_2 (NCTC11432_03869).
Tetrahydrofolate <=> 5,10-Methylenetetrahydrofolate. [Protein]-S8-aminomethyldihydrolipoyllysine + Tetrahydrofolate <=> Dihydrolipoylprotein + 5,10-Methylenetetrahydrofolate + Ammonia (R04125, EC 2.1.2.10). Catalysed by glycine cleavage system T protein (aminomethyltransferase): gcvT (NCTC11432_05305).
5,10-Methylenetetrahydrofolate <=> Dihydrofolate. dUMP + 5,10-Methylenetetrahydrofolate <=> Dihydrofolate + dTMP (R02101, EC 2.1.1.45). Catalysed by thymidylate synthase: thyA (NCTC11432_02040).
Dihydrofolate <=> Tetrahydrofolate. Tetrahydrofolate + NAD+ <=> Dihydrofolate + NADH + H+ (R00936, EC 1.5.1.3). Catalysed by dihydrofolate reductase: dhfrIII (NCTC11432_04030).
Dihydrofolate <=> Tetrahydrofolate. Tetrahydrofolate + NADP+ <=> Dihydrofolate + NADPH + H+ (R00939, EC 1.5.1.3). Catalysed by dihydrofolate reductase: dhfrIII.
5,10-Methylenetetrahydrofolate => 5-Methyltetrahydrofolate. 5-Methyltetrahydrofolate + NAD+ <=> 5,10-Methylenetetrahydrofolate + NADH + H+ (R07168, EC 1.5.1.54). Catalysed by methylenetetrahydrofolate reductase (NADH): metF (NCTC11432_03871).
5,10-Methenyltetrahydrofolate => Folinic acid. Folinic acid <=> 5,10-Methenyltetrahydrofolate + H2O (R02300, EC 2.1.2.10). Catalysed by glycine cleavage system T protein (aminomethyltransferase): gcvT.
Folinic acid => 5,10-Methenyltetrahydrofolate. ATP + Folinic acid + H+ <=> ADP + Orthophosphate + 5,10-Methenyltetrahydrofolate (R02301, EC 6.3.3.2). Catalysed by 5-formyltetrahydrofolate cyclo-ligase: NCTC11432_03742.
5,10-Methenyltetrahydrofolate => Tetrahydrofolate. 5'-Phosphoribosylglycinamide + 5,10-Methenyltetrahydrofolate + H2O <=> 5'-Phosphoribosyl-N-formylglycinamide + Tetrahydrofolate (R04326, EC 2.1.2.2). Catalysed by phosphoribosylglycinamide formyltransferase 1: purN (NCTC11432_00028).
10-Formyltetrahydrofolate <=> Tetrahydrofolate. 10-Formyltetrahydrofolate + 5'-Phosphoribosylglycinamide <=> Tetrahydrofolate + 5'-Phosphoribosyl-N-formylglycinamide (R04325, EC 2.1.2.2). Catalysed by phosphoribosylglycinamide formyltransferase 1: purN.
10-Formyltetrahydrofolate <=> Tetrahydrofolate. 10-Formyltetrahydrofolate + 1-(5'-Phosphoribosyl)-5-amino-4-imidazolecarboxamide <=> Tetrahydrofolate + 1-(5'-Phosphoribosyl)-5-formamido-4-imidazolecarboxamide (R04560, EC 2.1.2.3). Catalysed by phosphoribosylaminoimidazolecarboxamide formyltransferase / IMP cyclohydrolase: purH (NCTC11432_00029).
Folate => Tetrahydrofolate. Tetrahydrofolate + 2 NAD+ <=> Folate + 2 NADH + 2 H+ (R00937, EC 1.5.1.3). Catalysed by dihydrofolate reductase: dhfrIII.
Folate => Tetrahydrofolate. Tetrahydrofolate + 2 NADP+ <=> Folate + 2 NADPH + 2 H+ (R00940, EC 1.5.1.3). Catalysed by dihydrofolate reductase: dhfrIII.
Folate <=> Dihydrofolate. Dihydrofolate + NAD+ <=> Folate + NADH + H+ (R02235, EC 1.5.1.3). Catalysed by dihydrofolate reductase: dhfrIII.
Folate <=> Dihydrofolate. Dihydrofolate + NADP+ <=> Folate + NADPH + H+ (R02236, EC 1.5.1.3). Catalysed by dihydrofolate reductase: dhfrIII.

Other genes on the map
gcvP (NCTC11432_01597): Glycine dehydrogenase [decarboxylating] [K00281; EC 1.4.4.2]
NCTC11432_00043: Dihydrolipoyl dehydrogenase [K00382; EC 1.8.1.4]
NCTC11432_01032: Dihydrolipoyl dehydrogenase [K00382; EC 1.8.1.4]
pdhD (NCTC11432_01761): Dihydrolipoyl dehydrogenase [K00382; EC 1.8.1.4]
gcvH_1 (NCTC11432_01453): Octanoyl/lipoyl carrier protein [K02437]
gcvH_2 (NCTC11432_03998): Octanoyl/lipoyl carrier protein [K02437]
gcvH_3 (NCTC11432_04762): Octanoyl/lipoyl carrier protein [K02437]
gcvH_4 (NCTC11432_04848): Octanoyl/lipoyl carrier protein [K02437]

Modules complete in this genome
Tetrahydrofolate biosynthesis, GTP => THF (M00126)
Methionine degradation (M00035)
Cysteine biosynthesis, homocysteine + serine => cysteine (M00338)
Glycine cleavage system (M00621)
